L-lysine biosynthesis via DAP pathway in Lactococcus cremoris subsp. cremoris MG1363

Class: Amino-acid biosynthesis. Proteins placed by automatic annotation (unreviewed entries).

Sub-pathway: (S)-tetrahydrodipicolinate from L-aspartate
Step 1 of 4: aspartate kinase (EC 2.7.2.4). Genes: thrA (llmg_1820, A2RM64)
  L-aspartate + ATP = 4-phospho-L-aspartate + ADP [RHEA:23776]
Step 2 of 4: aspartate-semialdehyde dehydrogenase (EC 1.2.1.11). Genes: asd (llmg_0871, A2RJL3)
  L-aspartate 4-semialdehyde + phosphate + NADP(+) = 4-phospho-L-aspartate + NADPH + H(+) [RHEA:24284]

Sub-pathway: L-lysine from DL-2,6-diaminopimelate
Step 1 of 1: diaminopimelate decarboxylase (EC 4.1.1.20). Genes: lysA (llmg_1185, A2RKG8)
  meso-2,6-diaminopimelate + H(+) = L-lysine + CO2 [RHEA:15101]
